# Two-component system - Lacinutrix neustonica
KEGG pathway lnu02020
Organism: Lacinutrix neustonica (Prokaryotes > Bacteria > Bacteroidota > Lacinutrix)
Genes are placed on KEGG's reference pathway by orthology. The organism may not use every step.
Class: Environmental Information Processing > Signal transduction

Interactions and regulation (reference wiring, genes placed by orthology):
- Key: -> activation, -| inhibition, => induced expression, =| repressed expression, --- binding, -+- dissociation, ..> indirect effect, -/- lost interaction, ... state change.
- Orthophosphate is linked to N7U66_14595 [phoR] (relation type not given)

Genes:
- N7U66_14595: ATP-binding protein [K07636; EC 2.7.13.3]
- N7U66_07055: M15 family metallopeptidase [K08641; EC 3.4.13.22]
- N7U66_12830: lantibiotic dehydratase [K20483; EC 3.13.2.4]
- N7U66_01620: response regulator [K02490]
- N7U66_07560: response regulator [K07687]
- N7U66_16135: P-II family nitrogen regulator [K04751]
- N7U66_17210: P-II family nitrogen regulator [K04751]
- N7U66_05900: hypothetical protein [K13924; EC 2.1.1.80, 3.1.1.61]
- N7U66_05910: chemotaxis protein CheB [K03412; EC 3.1.1.61, 3.5.1.44]
- N7U66_00695: response regulator [K11443]
- N7U66_01595: glutaminase [K01425; EC 3.5.1.2]
- N7U66_20585: cytochrome c [K08738]
- N7U66_00810: CcoQ/FixQ family Cbb3-type cytochrome c oxidase assembly chaperone [K00407]
- N7U66_00815: c-type cytochrome [K00406]
- N7U66_09870: TolC family protein [K12340]
- N7U66_16665: TolC family protein [K12340]
- N7U66_13470: polysaccharide biosynthesis/export family protein [K01991]
- N7U66_19045: polysaccharide biosynthesis tyrosine autokinase [K16692; EC 2.7.10.3]
